Organism: Cohnella candida. Proteins placed by automatic annotation (unreviewed entries).

Sub-pathway: S-adenosylmethioninamine from S-adenosyl-L-methionine
Step 1 of 1: adenosylmethionine decarboxylase (EC 4.1.1.50). Genes: speD (EAV92_00235, A0A3G3JSI3), speH (EAV92_12000, A0A3G3K0G5)
  S-adenosyl-L-methionine + H(+) = S-adenosyl 3-(methylsulfanyl)propylamine + CO2 [RHEA:15981]

Pathway: S-adenosylmethioninamine biosynthesis (amine and polyamine biosynthesis) in Cohnella candida.
